MapMan bin: External stimuli response > pathogen > effector-triggered immunity (ETI) network > RIN4-RPM1 immune signalling
Species: Hordeum vulgare
Database: MapMan bin assignment (PLAZA 5.0)
Identifier: 26.9.2.2
Parent bin: External stimuli response > pathogen > effector-triggered immunity (ETI) network
Child terms with annotated genes: External stimuli response > pathogen > effector-triggered immunity (ETI) network > RIN4-RPM1 immune signalling > RPM1-interacting factor (RIN4) (3); External stimuli response > pathogen > effector-triggered immunity (ETI) network > RIN4-RPM1 immune signalling > RIN4-protein kinase (RIPK) (1); External stimuli response > pathogen > effector-triggered immunity (ETI) network > RIN4-RPM1 immune signalling > RIN4-regulatory factor (GCN4) (3)

External stimuli response > pathogen > effector-triggered immunity (ETI) network > RIN4-RPM1 immune signalling > RPM1-interacting factor (RIN4) (3):
- Horvu_MOREX_5H01G725400
- Horvu_MOREX_7H01G320400
- Horvu_MOREX_2H01G410400

External stimuli response > pathogen > effector-triggered immunity (ETI) network > RIN4-RPM1 immune signalling > RIN4-protein kinase (RIPK) (1):
- Horvu_MOREX_4H01G444400

External stimuli response > pathogen > effector-triggered immunity (ETI) network > RIN4-RPM1 immune signalling > RIN4-regulatory factor (GCN4) (3):
Horvu_MOREX_1H01G571800, Horvu_MOREX_1H01G572200, Horvu_MOREX_3H01G536000
